Clusters of the STRING functional association network
Organism: Citrus x clementina

Mixed, incl. Sodium-coupled phosphate cotransporters, and Phosphate permease: V4S3T8_9ROSI, V4SHG1_9ROSI, V4T0Q2_9ROSI, V4TAX9_9ROSI, V4TG68_9ROSI, V4TIR2_9ROSI, V4U9Y6_9ROSI, V4UFY3_9ROSI, V4UM63_9ROSI, V4VUY9_9ROSI
KH domain, and Positive regulation of tetrapyrrole metabolic process: V4RK12_9ROSI, V4SX77_9ROSI, V4U103_9ROSI, V4UHP4_9ROSI, V4W6U9_9ROSI
Mixed, incl. Solute carrier family 13, and Sodium-coupled phosphate cotransporters: V4SHG1_9ROSI, V4T0Q2_9ROSI, V4TAX9_9ROSI, V4TG68_9ROSI, V4UFY3_9ROSI
Organic anion transporters, and Mitochondrial phosphate ion transmembrane transport: V4S541_9ROSI, V4SD57_9ROSI, V4SF68_9ROSI, V4U212_9ROSI, V4UJN4_9ROSI
Mixed, incl. SPX domain, and Venom allergen 5-like: V4RHQ4_9ROSI, V4RIF8_9ROSI, V4S0U9_9ROSI, V4S6Y8_9ROSI, V4ST36_9ROSI, V4SZC2_9ROSI, V4T9L4_9ROSI, V4T9N9_9ROSI, V4TH64_9ROSI, V4U9B3_9ROSI, V4UD95_9ROSI, V4UIY7_9ROSI, V4UNF9_9ROSI, V4UQT5_9ROSI, V4UVH8_9ROSI, V4V2J0_9ROSI, V4V4X6_9ROSI, V4VLE5_9ROSI, V4VUS9_9ROSI, V4VW44_9ROSI, V4VYM2_9ROSI
SPX domain, and Venom allergen 5-like: V4RHQ4_9ROSI, V4S0U9_9ROSI, V4ST36_9ROSI, V4T9L4_9ROSI, V4T9N9_9ROSI, V4U9B3_9ROSI, V4UIY7_9ROSI, V4UNF9_9ROSI, V4UQT5_9ROSI, V4UVH8_9ROSI, V4V2J0_9ROSI, V4VUS9_9ROSI, V4VW44_9ROSI, V4VYM2_9ROSI
Response to benzoic acid, and Zinc finger protein MBS1/2-like: V4T9N9_9ROSI, V4U9B3_9ROSI, V4V2J0_9ROSI, V4VW44_9ROSI, V4VYM2_9ROSI
Mixed, incl. Venom allergen 5-like, and PHO1, SPX domain: V4RHQ4_9ROSI, V4S0U9_9ROSI, V4ST36_9ROSI, V4T9L4_9ROSI, V4UIY7_9ROSI, V4UQT5_9ROSI, V4UVH8_9ROSI
Response to nitrate, and SPX domain-containing protein: V4SZC2_9ROSI, V4TH64_9ROSI, V4UD95_9ROSI, V4V4X6_9ROSI, V4VLE5_9ROSI
cysteine-tRNA ligase activity, and SpoU rRNA Methylase family: V4RXV0_9ROSI, V4S7V7_9ROSI, V4SAQ0_9ROSI, V4SRD7_9ROSI, V4W6G1_9ROSI
Mixed, incl. Protein PIN-LIKES 1/3/4/5/7, and Modified amino acid transport: V4RYT2_9ROSI, V4S612_9ROSI, V4S8U1_9ROSI, V4S9J7_9ROSI, V4SCB7_9ROSI, V4SDZ6_9ROSI, V4SE55_9ROSI, V4SQW0_9ROSI, V4SSV9_9ROSI, V4STB1_9ROSI, V4SYA3_9ROSI, V4SYJ4_9ROSI, V4T6F3_9ROSI, V4T769_9ROSI, V4TDN5_9ROSI, V4THS5_9ROSI, V4TK83_9ROSI, V4TYT5_9ROSI, V4U0Y0_9ROSI, V4U5I9_9ROSI, V4UFU6_9ROSI, V4UGA0_9ROSI, V4UTR4_9ROSI, V4V968_9ROSI, V4VEQ4_9ROSI, V4VHX8_9ROSI
Mixed, incl. Protein PIN-LIKES 1/3/4/5/7, and Citrate carrier CitT-related: V4S612_9ROSI, V4S8U1_9ROSI, V4S9J7_9ROSI, V4SCB7_9ROSI, V4SDZ6_9ROSI, V4SE55_9ROSI, V4SQW0_9ROSI, V4STB1_9ROSI, V4SYA3_9ROSI, V4SYJ4_9ROSI, V4T6F3_9ROSI, V4T769_9ROSI, V4TDN5_9ROSI, V4TK83_9ROSI, V4TYT5_9ROSI, V4U5I9_9ROSI, V4UFU6_9ROSI, V4UTR4_9ROSI, V4V968_9ROSI, V4VEQ4_9ROSI, V4VHX8_9ROSI
Mixed, incl. Citrate carrier CitT-related, and Glutathione transport: V4SCB7_9ROSI, V4SDZ6_9ROSI, V4SQW0_9ROSI, V4STB1_9ROSI, V4SYJ4_9ROSI, V4T6F3_9ROSI, V4TDN5_9ROSI, V4U5I9_9ROSI, V4UTR4_9ROSI, V4V968_9ROSI
Citrate carrier CitT-related, and Glutathione transport: V4SDZ6_9ROSI, V4SYJ4_9ROSI, V4T6F3_9ROSI, V4U5I9_9ROSI, V4UTR4_9ROSI
Protein of unknown function DUF819, and Uncharacterised protein family UPF0114: V4S8U1_9ROSI, V4S9J7_9ROSI, V4SE55_9ROSI, V4SYA3_9ROSI, V4VHX8_9ROSI
Sulfite exporter TauE/SafE, and Glutathione transport: V4RYT2_9ROSI, V4SSV9_9ROSI, V4THS5_9ROSI, V4U0Y0_9ROSI, V4UGA0_9ROSI
Mixed, incl. Inorganic H+ pyrophosphatase, and Potassium transport: V4SCT2_9ROSI, V4SG24_9ROSI, V4SJB6_9ROSI, V4SU62_9ROSI, V4SWA1_9ROSI, V4T5N1_9ROSI, V4T5S4_9ROSI, V4TGS5_9ROSI, V4TND0_9ROSI, V4U0J7_9ROSI, V4UGH0_9ROSI, V4UWH8_9ROSI, V4V4D0_9ROSI, V4W4D3_9ROSI
Mixed, incl. Inorganic H+ pyrophosphatase, and Potassium channel: V4SJB6_9ROSI, V4SU62_9ROSI, V4SWA1_9ROSI, V4TGS5_9ROSI, V4TND0_9ROSI
Inorganic H+ pyrophosphatase, and Metalloenzyme: V4SG24_9ROSI, V4T5N1_9ROSI, V4T5S4_9ROSI, V4UGH0_9ROSI, V4UWH8_9ROSI, V4V4D0_9ROSI
Mixed, incl. Macromolecule depalmitoylation, and TRAMP complex: V4RLU4_9ROSI, V4RXK5_9ROSI, V4S5S0_9ROSI, V4S6X7_9ROSI, V4S8Y8_9ROSI, V4SCK6_9ROSI, V4SEA4_9ROSI, V4SEA7_9ROSI, V4SEN6_9ROSI, V4SHB1_9ROSI, V4SLE0_9ROSI, V4SUS0_9ROSI, V4SYV0_9ROSI, V4SZF5_9ROSI, V4T3V0_9ROSI, V4T7G4_9ROSI, V4TKX9_9ROSI, V4TTV8_9ROSI, V4TW61_9ROSI, V4TYX7_9ROSI, V4TZC8_9ROSI, V4U3R2_9ROSI, V4U7R8_9ROSI, V4UGA8_9ROSI, V4UHU7_9ROSI, V4UIJ6_9ROSI, V4UKC5_9ROSI, V4UL51_9ROSI, V4UUA1_9ROSI, V4V7Z9_9ROSI, V4VF14_9ROSI, V4VXI8_9ROSI, V4W1X3_9ROSI, V4WEY1_9ROSI, V4WJ44_9ROSI
Mixed, incl. Macromolecule depalmitoylation, and Intermediate filament: V4S8Y8_9ROSI, V4SCK6_9ROSI, V4SEA4_9ROSI, V4SEA7_9ROSI, V4SHB1_9ROSI, V4SLE0_9ROSI, V4SUS0_9ROSI, V4SYV0_9ROSI, V4SZF5_9ROSI, V4TKX9_9ROSI, V4TTV8_9ROSI, V4TW61_9ROSI, V4TZC8_9ROSI, V4UIJ6_9ROSI, V4UL51_9ROSI, V4VF14_9ROSI, V4W1X3_9ROSI
Macromolecule depalmitoylation, and Intermediate filament: V4SEA4_9ROSI, V4SEA7_9ROSI, V4SHB1_9ROSI, V4SYV0_9ROSI, V4SZF5_9ROSI, V4TKX9_9ROSI, V4TTV8_9ROSI, V4TW61_9ROSI, V4UL51_9ROSI, V4VF14_9ROSI, V4W1X3_9ROSI
Palmitoyl hydrolase activity, and Box C/D snoRNP assembly: V4SEA7_9ROSI, V4TKX9_9ROSI, V4TTV8_9ROSI, V4TW61_9ROSI, V4UL51_9ROSI, V4VF14_9ROSI
Mixed, incl. Endoplasmic reticulum vesicle transporter, and Ferrous iron transport protein B: V4RXS1_9ROSI, V4S6D9_9ROSI, V4S9J2_9ROSI, V4SBB7_9ROSI, V4SCR2_9ROSI, V4SG52_9ROSI, V4SP27_9ROSI, V4SVU1_9ROSI, V4SX46_9ROSI, V4T2B8_9ROSI, V4T534_9ROSI, V4T9Y4_9ROSI, V4TC91_9ROSI, V4TNH6_9ROSI, V4TQS4_9ROSI, V4TRY0_9ROSI, V4U0E8_9ROSI, V4UJI8_9ROSI, V4UQA0_9ROSI, V4USE7_9ROSI, V4UTI5_9ROSI, V4WAK5_9ROSI
Mixed, incl. Ferrous iron transport protein B, and Mitochondrial tRNA processing: V4RXS1_9ROSI, V4S9J2_9ROSI, V4SBB7_9ROSI, V4SCR2_9ROSI, V4SX46_9ROSI, V4T2B8_9ROSI, V4T534_9ROSI, V4TC91_9ROSI, V4TNH6_9ROSI, V4U0E8_9ROSI, V4USE7_9ROSI
Mixed, incl. TRAMP complex, and GRF zinc finger: V4RLU4_9ROSI, V4S5S0_9ROSI, V4S6X7_9ROSI, V4SEN6_9ROSI, V4T3V0_9ROSI, V4T7G4_9ROSI, V4TYX7_9ROSI, V4U3R2_9ROSI, V4U7R8_9ROSI, V4UGA8_9ROSI, V4UKC5_9ROSI, V4UUA1_9ROSI, V4VXI8_9ROSI, V4WEY1_9ROSI
TRAMP complex, and GRF zinc finger: V4S5S0_9ROSI, V4S6X7_9ROSI, V4SEN6_9ROSI, V4T7G4_9ROSI, V4U7R8_9ROSI, V4UGA8_9ROSI, V4UUA1_9ROSI, V4VXI8_9ROSI, V4WEY1_9ROSI
Xylem development, and WRKY transcription factor, plant: V4RLU4_9ROSI, V4T3V0_9ROSI, V4TYX7_9ROSI, V4U3R2_9ROSI, V4UKC5_9ROSI
Mitochondrial tRNA processing, and Ferrous iron transport protein B: V4SBB7_9ROSI, V4SCR2_9ROSI, V4SX46_9ROSI, V4T2B8_9ROSI, V4U0E8_9ROSI, V4USE7_9ROSI
Mixed, incl. Pumilio homology domain, and Ras GTPase-activating protein-binding protein: V4S020_9ROSI, V4S056_9ROSI, V4S6S4_9ROSI, V4SA16_9ROSI, V4SEW1_9ROSI, V4SHB7_9ROSI, V4SJ77_9ROSI, V4SKC9_9ROSI, V4SKY1_9ROSI, V4SLH2_9ROSI, V4SM05_9ROSI, V4SQX1_9ROSI, V4SQZ5_9ROSI, V4SRU4_9ROSI, V4SSH6_9ROSI, V4SU36_9ROSI, V4SU49_9ROSI, V4SUV6_9ROSI, V4T4R5_9ROSI, V4T5J5_9ROSI, V4T904_9ROSI, V4T937_9ROSI, V4TC20_9ROSI, V4TC78_9ROSI, V4TDI5_9ROSI, V4TE23_9ROSI, V4TGP9_9ROSI, V4TJ44_9ROSI, V4TK02_9ROSI, V4TKK4_9ROSI, V4TKS4_9ROSI, V4TMX6_9ROSI, V4TPF3_9ROSI, V4TRF1_9ROSI, V4TS90_9ROSI, V4TUN5_9ROSI, V4TW87_9ROSI, V4TY20_9ROSI, V4TYY3_9ROSI, V4U417_9ROSI, V4U4T1_9ROSI, V4U6N3_9ROSI, V4U9L8_9ROSI, V4UAX1_9ROSI, V4UBN4_9ROSI, V4UG40_9ROSI, V4UMM4_9ROSI, V4UQE3_9ROSI, V4V4J2_9ROSI, V4V4K8_9ROSI, V4VMD8_9ROSI, V4VSD8_9ROSI, V4VWW2_9ROSI, V4WB13_9ROSI
Mixed, incl. Pumilio homology domain, and Ras GTPase-activating protein-binding protein: V4S020_9ROSI, V4S056_9ROSI, V4S6S4_9ROSI, V4SEW1_9ROSI, V4SHB7_9ROSI, V4SJ77_9ROSI, V4SKY1_9ROSI, V4SM05_9ROSI, V4SQX1_9ROSI, V4SQZ5_9ROSI, V4SRU4_9ROSI, V4SSH6_9ROSI, V4SU36_9ROSI, V4SU49_9ROSI, V4SUV6_9ROSI, V4T4R5_9ROSI, V4T904_9ROSI, V4T937_9ROSI, V4TC20_9ROSI, V4TC78_9ROSI, V4TDI5_9ROSI, V4TE23_9ROSI, V4TGP9_9ROSI, V4TJ44_9ROSI, V4TK02_9ROSI, V4TKK4_9ROSI, V4TKS4_9ROSI, V4TMX6_9ROSI, V4TPF3_9ROSI, V4TS90_9ROSI, V4TUN5_9ROSI, V4TW87_9ROSI, V4TY20_9ROSI, V4TYY3_9ROSI, V4U417_9ROSI, V4U4T1_9ROSI, V4UAX1_9ROSI, V4UBN4_9ROSI, V4UG40_9ROSI, V4UMM4_9ROSI, V4UQE3_9ROSI, V4V4J2_9ROSI, V4VMD8_9ROSI, V4VSD8_9ROSI, V4WB13_9ROSI
Mixed, incl. Ras GTPase-activating protein-binding protein, and Pumilio, RNA binding domain: V4S020_9ROSI, V4S056_9ROSI, V4SEW1_9ROSI, V4SHB7_9ROSI, V4SJ77_9ROSI, V4SKY1_9ROSI, V4SM05_9ROSI, V4SQX1_9ROSI, V4SRU4_9ROSI, V4SSH6_9ROSI, V4SU36_9ROSI, V4SU49_9ROSI, V4T4R5_9ROSI, V4T904_9ROSI, V4T937_9ROSI, V4TC20_9ROSI, V4TDI5_9ROSI, V4TE23_9ROSI, V4TGP9_9ROSI, V4TJ44_9ROSI, V4TK02_9ROSI, V4TKK4_9ROSI, V4TKS4_9ROSI, V4TMX6_9ROSI, V4TPF3_9ROSI, V4TS90_9ROSI, V4TUN5_9ROSI, V4TY20_9ROSI, V4TYY3_9ROSI, V4U4T1_9ROSI, V4UAX1_9ROSI, V4UBN4_9ROSI, V4UMM4_9ROSI, V4UQE3_9ROSI, V4VMD8_9ROSI, V4WB13_9ROSI
Mixed, incl. Ras GTPase-activating protein-binding protein, and Pumilio, RNA binding domain: V4S020_9ROSI, V4S056_9ROSI, V4SEW1_9ROSI, V4SJ77_9ROSI, V4SKY1_9ROSI, V4SM05_9ROSI, V4SRU4_9ROSI, V4SSH6_9ROSI, V4SU36_9ROSI, V4SU49_9ROSI, V4T4R5_9ROSI, V4T904_9ROSI, V4T937_9ROSI, V4TDI5_9ROSI, V4TE23_9ROSI, V4TGP9_9ROSI, V4TK02_9ROSI, V4TKK4_9ROSI, V4TKS4_9ROSI, V4TMX6_9ROSI, V4TPF3_9ROSI, V4TY20_9ROSI, V4TYY3_9ROSI, V4UMM4_9ROSI, V4UQE3_9ROSI, V4VMD8_9ROSI
Mixed, incl. Ras GTPase-activating protein-binding protein, and Pumilio, RNA binding domain: V4S056_9ROSI, V4SEW1_9ROSI, V4SKY1_9ROSI, V4SM05_9ROSI, V4SRU4_9ROSI, V4SSH6_9ROSI, V4T4R5_9ROSI, V4T904_9ROSI, V4T937_9ROSI, V4TDI5_9ROSI, V4TE23_9ROSI, V4TGP9_9ROSI, V4TK02_9ROSI, V4TKK4_9ROSI, V4TKS4_9ROSI, V4TMX6_9ROSI, V4TPF3_9ROSI, V4TY20_9ROSI, V4TYY3_9ROSI, V4UQE3_9ROSI, V4VMD8_9ROSI
Ras GTPase-activating protein-binding protein, and Ataxin2-like: V4S056_9ROSI, V4SKY1_9ROSI, V4SRU4_9ROSI, V4SSH6_9ROSI, V4T4R5_9ROSI, V4T937_9ROSI, V4TDI5_9ROSI, V4TKK4_9ROSI, V4TKS4_9ROSI, V4TPF3_9ROSI, V4TYY3_9ROSI
Ras GTPase-activating protein-binding protein: V4S056_9ROSI, V4T4R5_9ROSI, V4T937_9ROSI, V4TKK4_9ROSI, V4TYY3_9ROSI
Nucleic acid binding NABP, and S-adenosyl-L-methionine transport: V4SM05_9ROSI, V4TE23_9ROSI, V4TGP9_9ROSI, V4TK02_9ROSI, V4VMD8_9ROSI
CLU domain containing protein: V4S020_9ROSI, V4SJ77_9ROSI, V4SU36_9ROSI, V4SU49_9ROSI, V4UMM4_9ROSI
Mixed, incl. E3 ubiquitin-protein ligase MBR1/2-like, and La-type HTH domain: V4SHB7_9ROSI, V4TC20_9ROSI, V4TJ44_9ROSI, V4TS90_9ROSI, V4UBN4_9ROSI
Pumilio homology domain: V4S6S4_9ROSI, V4TC78_9ROSI, V4TW87_9ROSI, V4UG40_9ROSI, V4V4J2_9ROSI, V4VSD8_9ROSI
